Molybdopterin biosynthesis in Acetobacter oryzoeni

Class: Cofactor biosynthesis. Proteins placed by automatic annotation (unreviewed entries).

Member: molybdopterin synthase (EC 2.8.1.12). Genes: EOV40_005000 (A0A5B9GIT5)
  2 [molybdopterin-synthase sulfur-carrier protein]-C-terminal-Gly-aminoethanethioate + cyclic pyranopterin phosphate + H2O = molybdopterin + 2 [molybdopterin-synthase sulfur-carrier protein]-C-terminal Gly-Gly + 2 H(+) [RHEA:26333]
Member: molybdopterin molybdotransferase (EC 2.10.1.1). Genes: EOV40_006860 (A0A5B9GI81), EOV40_005030 (A0A5B9GLH0)
  adenylyl-molybdopterin + molybdate = Mo-molybdopterin + AMP + H(+) [RHEA:35047]
Member: GTP 3',8-cyclase (EC 4.1.99.22). Genes: moaA (EOV40_005150, A0A5B9GGN1)
  GTP + AH2 + S-adenosyl-L-methionine = (8S)-3',8-cyclo-7,8-dihydroguanosine 5'-triphosphate + 5'-deoxyadenosine + L-methionine + A + H(+) [RHEA:49576]
Member: cyclic pyranopterin monophosphate synthase (EC 4.6.1.17). Genes: moaC (EOV40_005645, A0A5B9GIC9)
  (8S)-3',8-cyclo-7,8-dihydroguanosine 5'-triphosphate = cyclic pyranopterin phosphate + diphosphate [RHEA:49580]
Other members. Genes: moaD (EOV40_004995, A0A5B9GGK5), moaB (EOV40_008575, A0A5B9GLY7)
